Organism: Linum usitatissimum
Source: FlaxCyc enzyme list, placed on PMN pathways by enzyme name (computationally predicted pathway/genome database)

Steps:
1. GTP + H2O => H+ + formate + 7,8-dihydroneopterin 3'-triphosphate (EC 3.5.4.16)
   enzyme: GTP cyclohydrolase I, encoded by LUS10002353.G, LUS10003152.G
2. 7,8-dihydroneopterin 3'-triphosphate + H2O => H+ + 7,8-dihydroneopterin 3'-phosphate + diphosphate (EC 3.6.1.67)
   enzyme: dihydroneopterin triphosphate diphosphatase, encoded by LUS10034784.G, LUS10033325.G
3. 7,8-dihydroneopterin 3'-phosphate + H2O => D-erythro-7,8-dihydroneopterin + phosphate (EC 3.6.1)
   no enzyme is linked to this step in the database
4. D-erythro-7,8-dihydroneopterin => glycolaldehyde + 6-(hydroxymethyl)-7,8-dihydropterin (EC 4.1.2.25)
   enzyme: dihydroneopterin aldolase, encoded by LUS10021252.G, LUS10013600.G
5. 6-(hydroxymethyl)-7,8-dihydropterin + ATP => H+ + (7,8-dihydropterin-6-yl)methyl diphosphate + AMP (EC 2.7.6.3)
   enzyme: 2-amino-4-hydroxy-6-hydroxymethyldihydropteridine diphosphokinase, encoded by LUS10037062.G, LUS10036922.G

Genes (8): LUS10002353.G, LUS10003152.G, LUS10034784.G, LUS10033325.G, LUS10021252.G, LUS10013600.G, LUS10037062.G, LUS10036922.G

Pathway name: 6-hydroxymethyl-dihydropterin diphosphate biosynthesis I

Identifier: PWY-6147
Pathway class: 6-Hydroxymethyl-Dihydropterin Diphosphate Biosynthesis
Evidence in the reference record: experimental

Summary (from the reference record of this pathway):
6-hydroxymethyl-dihydropterin diphosphate is the pterin precursor for the biosynthesis of several important cofactors, including tetrahydrofolate, methanopterin and sarcinapterin. This pterin is synthesized from GTP in a pathway that starts with GTP cyclohydrolase I, which converts GTP into 7,8-dihydroneopterin triphosphate. The triphosphate motif is removed by process that is still not completely understood, and the resulting 7,8-dihydro-D-neopterin is converted to 6-hydroxymethyl-7,8-dihydropterin by dihydroneopterin aldolase (FolB). In plants the pterin moiety is formed from GTP in the cytosol.
